Secondary metabolism > terpenoids > terpene biosynthesis > isopentenyl phosphate kinase
Lonicera japonica, MapMan bin assignment (PLAZA 5.0)

Identifier: 9.1.4.1
Parent bin: Secondary metabolism > terpenoids > terpene biosynthesis

Genes assigned to this bin (1):
- Lj3A1033T59
